A KEGG organism pathway
Organism: Candidatus Atelocyanobacterium thalassa (Prokaryotes > Bacteria > Cyanobacteriota > Atelocyanobacterium)
Genes are placed on KEGG's reference pathway by orthology. The organism may not use every step.

[Reactions]
- UDP-alpha-D-galactose <=> UDP-glucose. UDP-glucose <=> UDP-alpha-D-galactose (R00291, EC 5.1.3.2). Catalysed by UDP-glucose 4-epimerase: UCYN_08800.
- alpha-D-Glucose <=> alpha-D-Glucose 6-phosphate. ATP + alpha-D-Glucose <=> ADP + alpha-D-Glucose 6-phosphate (R01786, EC 2.7.1.2). Catalysed by glucokinase: UCYN_02290; glucokinase: UCYN_02060.
- D-Glucose 1-phosphate <=> alpha-D-Glucose 6-phosphate (R00959, EC 5.4.2.2). Catalysed by phosphoglucomutase: UCYN_00830.

Name of this pathway: Galactose metabolism - Candidatus Atelocyanobacterium thalassa
KEGG pathway cyu00052
Class: Metabolism > Carbohydrate metabolism
